Enterobactin biosynthesis in Phaeobacter gallaeciensis

Class: Siderophore biosynthesis. Proteins placed by automatic annotation (unreviewed entries).

Member. Genes: JL2886_03824 (A0A1B0ZWW7)
  apo-[peptidyl-carrier protein] + CoA = holo-[peptidyl-carrier protein] + adenosine 3',5'-bisphosphate + H(+) [RHEA:46228]
  apo-[aryl-carrier protein] + CoA = holo-[aryl-carrier protein] + adenosine 3',5'-bisphosphate + H(+) [RHEA:48404]
